Organism: Aggregatibacter segnis ATCC 33393. Proteins placed by automatic annotation (unreviewed entries).

Member: ribonucleoside-diphosphate reductase (EC 1.17.4.1). Genes: nrdA (HMPREF9064_1030, E6KXZ8)
  a 2'-deoxyribonucleoside 5'-diphosphate + [thioredoxin]-disulfide + H2O = a ribonucleoside 5'-diphosphate + [thioredoxin]-dithiol [RHEA:23252]
Other members. Genes: nrdB (HMPREF9064_1032, E6KY00)

Pathway: DNA replication (genetic information processing) in Aggregatibacter segnis ATCC 33393.
